Pathway: O-Antigen nucleotide sugar biosynthesis - Streptomyces halobius
KEGG pathway shau00541
Organism: Streptomyces halobius (Prokaryotes > Bacteria > Actinomycetota > Streptomyces)
Derived from the reference map by orthology, which does not show that the pathway is active here.
Class: Metabolism > Glycan biosynthesis and metabolism

The O-antigen is a repetitive glycan polymer with a repeat unit of two to six sugar residues, and comprises the outermost and immunogenic domain of the lipopolysaccharide (map00540). Most of the sugar residues are derived from nucleotide sugars and the genes for their biosynthesis seem to be well conserved among Gram-negative bacterial species. They include UDP-sugars synthesized from Glc-1P via UDP-Glc or from GlcNAc-1P via UDP-GlcNAc, GDP-sugars synthesized from Fru-6P via GDP-Man, and dTDP-sugars and CDP-sugars synthesized from Glc-1P via dTDP-Glc and CDP-Glc, respectively. CMP-sugars are also synthesized from UDP-GlcNAc. The O-antigen nucleotide sugar biosynthesis genes often form gene clusters with glycosyltransferase genes and other processing genes such as for translocation and polymerization.

## dTDP-L-Rha biosynthesis, Glc-1P => dTDP-L-Rha (module M00793, partly present)
1) D-Glucose 1-phosphate => dTDP-glucose. dTTP + D-Glucose 1-phosphate <=> Diphosphate + dTDP-glucose (R02328, EC 2.7.7.24). Catalysed by glucose-1-phosphate thymidylyltransferase: rfbA (K9S39_40570).
2) dTDP-glucose => dTDP-4-oxo-6-deoxy-D-glucose. dTDP-glucose <=> dTDP-4-oxo-6-deoxy-D-glucose + H2O (R06513, EC 4.2.1.46). Catalysed by dTDP-glucose 4,6-dehydratase: rfbB (K9S39_40765).
3) dTDP-4-oxo-6-deoxy-D-glucose => dTDP-4-dehydro-beta-L-rhamnose. Reaction R06514. No gene is listed for this step.
4) dTDP-4-dehydro-beta-L-rhamnose => dTDP-L-rhamnose. Reaction R02777. No gene is listed for this step.

## Further reactions
UDP-glucose => UDP-glucuronate. UDP-glucose + H2O + 2 NAD+ <=> UDP-glucuronate + 2 NADH + 2 H+ (R00286, EC 1.1.1.22). Catalysed by UDPglucose 6-dehydrogenase: K9S39_27360.
N-Acetyl-D-mannosamine 6-phosphate <=> N-Acetylneuraminate 9-phosphate. N-Acetylneuraminate 9-phosphate + Orthophosphate <=> N-Acetyl-D-mannosamine 6-phosphate + Phosphoenolpyruvate + H2O (R04435, EC 2.5.1.56). Catalysed by N-acetylneuraminate synthase: K9S39_17715.
UDP-N-acetyl-alpha-D-glucosamine => UDP-N-acetyl-2-amino-2-deoxy-D-glucuronate. UDP-N-acetyl-alpha-D-glucosamine + 2 NAD+ + H2O <=> UDP-N-acetyl-2-amino-2-deoxy-D-glucuronate + 2 NADH + 2 H+ (R00421, EC 1.1.1.136). Catalysed by UDP-N-acetyl-D-glucosamine dehydrogenase: K9S39_25410.
N-Acetyl-D-mannosamine => N-Acetylneuraminate. N-Acetylneuraminate + Orthophosphate <=> N-Acetyl-D-mannosamine + Phosphoenolpyruvate + H2O (R01804, EC 2.5.1.56). Catalysed by N-acetylneuraminate synthase: K9S39_17715.
D-Glucose 1-phosphate <=> UDP-glucose. UTP + D-Glucose 1-phosphate <=> Diphosphate + UDP-glucose (R00289, EC 2.7.7.9). Catalysed by UTP--glucose-1-phosphate uridylyltransferase: galU (K9S39_26275).
N-Acetyl-alpha-D-glucosamine 1-phosphate => UDP-N-acetyl-alpha-D-glucosamine. UTP + N-Acetyl-alpha-D-glucosamine 1-phosphate <=> Diphosphate + UDP-N-acetyl-alpha-D-glucosamine (R00416, EC 2.7.7.23). Catalysed by bifunctional UDP-N-acetylglucosamine pyrophosphorylase / glucosamine-1-phosphate N-acetyltransferase: glmU (K9S39_26895).

## Other genes on the map
K9S39_24420: NAD-dependent epimerase/dehydratase family protein [K01784; EC 5.1.3.2]
galE (K9S39_26820): UDP-glucose 4-epimerase GalE [K01784; EC 5.1.3.2]
galE (K9S39_27710): UDP-glucose 4-epimerase GalE [K01784; EC 5.1.3.2]
manA (K9S39_27525): mannose-6-phosphate isomerase, class I [K01809; EC 5.3.1.8]
K9S39_27510: phosphomannomutase/phosphoglucomutase [K01840; EC 5.4.2.8]
K9S39_17560: phospho-sugar mutase [K01840; EC 5.4.2.8]

## Compounds on the reference map, across all species
UDP-glucose; UDP-N-acetyl-alpha-D-glucosamine; UDP-alpha-D-galactose; D-Fructose 6-phosphate; GDP-mannose; D-Glucose 1-phosphate; CMP-N-acetylneuraminate; UDP-glucuronate; UDP-N-acetyl-D-galactosamine; N-Acetylneuraminate; D-Mannose 6-phosphate; GDP-L-fucose; CDP-glucose; UDP-D-galacturonate; D-Mannose 1-phosphate; N-Acetyl-D-mannosamine; dTDP-4-dehydro-beta-L-rhamnose; dTDP-glucose; UDP-N-acetyl-D-mannosamine; CDP-4-dehydro-6-deoxy-D-glucose; GDP-4-dehydro-6-deoxy-D-mannose; CDP-abequose; UDP-L-iduronate; GDP-6-deoxy-D-talose; GDP-6-deoxy-D-mannose; dTDP-6-deoxy-beta-L-talose; dTDP-L-rhamnose; CDP-3,6-dideoxy-D-glucose; CDP-3,6-dideoxy-D-mannose; UDP-alpha-D-galactofuranose; dTDP-4-amino-4,6-dideoxy-D-glucose; CDP-4-dehydro-3,6-dideoxy-D-glucose; dTDP-4-amino-4,6-dideoxy-D-galactose; N-Acetyl-alpha-D-glucosamine 1-phosphate; UDP-N-acetyl-2-amino-2-deoxy-D-glucuronate; UDP-2-acetamido-4-dehydro-2,6-dideoxyglucose; UDP-2-acetamido-4-amino-2,4,6-trideoxy-alpha-D-glucose; dTDP-4-acetamido-4,6-dideoxy-D-glucose; UDP-N-acetyl-D-mannosaminouronate; dTDP-D-fucose; dTDP-4-oxo-6-deoxy-D-glucose; dTDP-3-oxo-6-deoxy-D-glucose; dTDP-3-amino-3,6-dideoxy-D-glucose; UDP-N-acetyl-D-galactosaminuronic acid; CDP-4-dehydro-3,6-dideoxy-D-glucose epimer; CDP-ascarylose; UDP-2,3-diacetamido-2,3-dideoxy-alpha-D-glucuronate; UDP-2,3-diacetamido-2,3-dideoxy-alpha-D-mannuronate; UDP-2-acetamido-2,6-dideoxy-beta-L-arabino-hexos-4-ulose; dTDP-3-amino-3,6-dideoxy-alpha-D-galactopyranose; dTDP-3-dehydro-6-deoxy-alpha-D-galactopyranose; UDP-4-amino-4,6-dideoxy-N-acetyl-beta-L-altrosamine; UDP-2,4-bis(acetamido)-2,4,6-trideoxy-beta-L-altropyranose; 2,4-Bis(acetamido)-2,4,6-trideoxy-beta-L-altropyranose; Pseudaminic acid; CMP-pseudaminic acid; dTDP-3-acetamido-3,6-dideoxy-alpha-D-galactopyranose; UDP-2-acetamido-3-amino-2,3-dideoxy-alpha-D-glucuronate; UDP-2-acetamido-2-deoxy-alpha-D-ribo-hex-3-uluronate; dTDP-4-acetamido-4,6-dideoxy-alpha-D-galactose; GDP-4-dehydro-3,6-dideoxy-alpha-D-mannose; GDP-beta-L-colitose; GDP-4-amino-4,6-dideoxy-alpha-D-mannose; GDP-4-acetamido-4,6-dideoxy-alpha-D-mannose; dTDP-alpha-D-fucofuranose; UDP-2-acetamido-2,6-dideoxy-beta-L-talose; UDP-2-acetamido-2,6-dideoxy-beta-L-lyxo-4-hexulose; UDP-N-acetyl-beta-L-fucosamine; UDP-2-acetamido-2-deoxy-alpha-D-galacturonamide; UDP-2,3-dideoxy-2-acetamido-3-acetamidino-alpha-D-mannuronic acid; UDP-2-acetamido-4-(D-alanylamino)-2,4,6-trideoxy-alpha-D-glucopyranose; UDP-2-acetamido-4-(D-alanylamino)-2,4,6-trideoxy-alpha-D-mannopyranose; 2-Acetamido-4-(D-alanylamino)-2,4,6-trideoxy-D-mannopyranose; 5-N-Acetyl-7-N-(D-alanyl)-legionaminic acid; CMP-5-N-acetyl-7-N-(D-alanyl)-legionaminic acid; UDP-2,4-diacetamido-2,4,6-trideoxy-beta-L-idose; UDP-2,4-diacetamido-2,4,6-trideoxy-beta-L-gulose; 2,4-Diacetamido-2,4,6-trideoxy-beta-L-gulose; 5,7-Diacetamido-3,5,7,9-tetradeoxy-L-glycero-D-galacto-non-2-ulosonic acid; CMP-5,7-diacetamido-3,5,7,9-tetradeoxy-L-glycero-D-galacto-non-2-ulosonic acid; dTDP-3-acetamido-3,6-dideoxy-alpha-D-glucose; UDP-2-acetamido-2,6-dideoxy-beta-L-mannose; UDP-2-acetamido-2,6-dideoxy-beta-L-glucose; UDP-2-acetamido-2,6-dideoxy-alpha-D-galactose; UDP-2-acetamido-2,6-dideoxy-alpha-D-glucose; UDP-2,6-dideoxy-2-acetamidino-beta-L-galactose; UDP-4-amino-4,6-dideoxy-N-acetyl-beta-L-idosamine; GDP-N-formyl-alpha-D-perosamine; UDP-2-acetamido-4-amino-2,4,6-trideoxy-D-galactose; UDP-2-acetamido-2-deoxy-L-altruronic acid

## Related pathways
Amino sugar and nucleotide sugar metabolism
